# Toluene degradation - Gluconobacter frateurii
KEGG pathway gfa00623
Organism: Gluconobacter frateurii (Prokaryotes > Bacteria > Alphaproteobacteria > Gluconobacter)
Derived from the reference map by orthology, which does not show that the pathway is active here.
Class: Metabolism > Xenobiotics biodegradation and metabolism

Reactions
3-Chloro-2-methyldienelactone => 3-Chloro-2-methylmaleylacetate. 3-Chloro-2-methyldienelactone + H2O <=> 3-Chloro-2-methylmaleylacetate (R09220, EC 3.1.1.45). Catalysed by carboxymethylenebutenolidase: MKW11_04570, MKW11_09865.
2-Chloro-5-methyl-cis-dienelactone => 2-Chloro-5-methylmaleylacetate. 2-Chloro-5-methyl-cis-dienelactone + H2O <=> 2-Chloro-5-methylmaleylacetate (R09222, EC 3.1.1.45). Catalysed by carboxymethylenebutenolidase: MKW11_04570, MKW11_09865.
